Organism: Nonomuraea montanisoli. Proteins placed by automatic annotation (unreviewed entries).

Sub-pathway: heme O from protoheme
Step 1 of 1: heme o synthase (EC 2.5.1.141). Genes: ctaB (HTZ77_12325, A0A7Y6I884)
  heme b + (2E,6E)-farnesyl diphosphate + H2O = Fe(II)-heme o + diphosphate [RHEA:28070]

Pathway: heme O biosynthesis (porphyrin-containing compound metabolism) in Nonomuraea montanisoli.
